Oxidative phosphorylation - Paenimyroides aestuarii
KEGG pathway paae00190
Organism: Paenimyroides aestuarii (Prokaryotes > Bacteria > Bacteroidota > Paenimyroides)
Projected from a reference pathway through KEGG orthologs, so not all of it need apply to this organism.
Class: Metabolism > Energy metabolism

[Reactions]
* Succinate + Quinone => Fumarate + Hydroquinone. Quinone + Succinate <=> Hydroquinone + Fumarate (R02164, EC 1.3.5.1). Catalysed by succinate dehydrogenase flavoprotein subunit: NPX36_06175; succinate dehydrogenase iron-sulfur subunit: NPX36_06180; succinate dehydrogenase cytochrome b subunit: NPX36_06170.
* Ubiquinone + NADH + H+ => Ubiquinol + NAD+. Ubiquinone + NADH + H+ + 4 H+ <=> Ubiquinol + NAD+ + 4 H+ (R11945, EC 7.1.1.2). Catalysed by NADH-quinone oxidoreductase subunit A: NPX36_06675; NADH-quinone oxidoreductase subunit B: NPX36_06670; NADH-quinone oxidoreductase subunit C: NPX36_06665; NADH-quinone oxidoreductase subunit D: NPX36_06660; NADH-quinone oxidoreductase subunit E: NPX36_06655; NADH-quinone oxidoreductase subunit F: nuoF (NPX36_06650); NADH-quinone oxidoreductase subunit G: NPX36_06645; NADH-quinone oxidoreductase subunit H: nuoH (NPX36_06640); NADH-quinone oxidoreductase subunit I: NPX36_06635; NADH-quinone oxidoreductase subunit J: NPX36_06630; NADH-quinone oxidoreductase subunit K: nuoK (NPX36_06625); NADH-quinone oxidoreductase subunit L: nuoL (NPX36_06620); NADH-quinone oxidoreductase subunit M: NPX36_06615; NADH-quinone oxidoreductase subunit N: NPX36_06610.

[Other genes on the map]
* NPX36_12670: NAD(P)/FAD-dependent oxidoreductase [K03885; EC 1.6.5.9]
* cyoE (NPX36_01340): heme o synthase [K02257; EC 2.5.1.141]
* NPX36_01330: cytochrome c oxidase subunit 3 [K02276; EC 7.1.1.9]
* NPX36_01335: cytochrome c oxidase subunit 3 [K02276; EC 7.1.1.9]
* NPX36_01725: cbb3-type cytochrome c oxidase subunit I [K02274; EC 7.1.1.9]
* NPX36_01730: cytochrome c oxidase subunit II [K02275; EC 7.1.1.9]
* NPX36_12380: COX15/CtaA family protein [K02259; EC 1.17.99.9]
* ccoN (NPX36_13980): cytochrome-c oxidase, cbb3-type subunit I [K15862; EC 7.1.1.9]
* NPX36_13975: CcoQ/FixQ family Cbb3-type cytochrome c oxidase assembly chaperone [K00407]
* NPX36_13970: c-type cytochrome [K00406]
* NPX36_06970: c-type cytochrome [K08738]
* atpA (NPX36_05580): F0F1 ATP synthase subunit alpha [K02111; EC 7.1.2.2, 7.2.2.1]
* atpD (NPX36_06445): F0F1 ATP synthase subunit beta [K02112; EC 7.1.2.2, 7.2.2.1]
* atpG (NPX36_05585): ATP synthase F1 subunit gamma [K02115]
* atpH (NPX36_05575): ATP synthase F1 subunit delta [K02113]
* NPX36_06450: F0F1 ATP synthase subunit epsilon [K02114]
* atpB (NPX36_05560): F0F1 ATP synthase subunit A [K02108]
* NPX36_05570: F0F1 ATP synthase subunit B [K02109]
* NPX36_05565: hypothetical protein [K02110]
* NPX36_10130: inorganic diphosphatase [K01507; EC 3.6.1.1]
* ppk1 (NPX36_12635): polyphosphate kinase 1 [K00937; EC 2.7.4.1]

[Modules complete in this genome]
* Cytochrome c oxidase, cbb3-type (M00156)
* NADH:quinone oxidoreductase, prokaryotes (M00144)
* Cytochrome c oxidase, prokaryotes (M00155)
* F-type ATPase, prokaryotes and chloroplasts (M00157)
